Organism: Drosophila melanogaster

Ligands in cell-cell communication lists:
Ag5r: listed by FlyPhoneDB2; other; moderate rank; prediction
Ag5r2: listed by FlyPhoneDB2; other; moderate rank; prediction
BomS1 (Bomanin Short 1): listed by FlyPhoneDB2; other; low rank; prediction
BomS3 (Bomanin Short 3): listed by FlyPhoneDB2; other; low rank; prediction
BomS5 (Bomanin Short 5): listed by FlyPhoneDB2; other; low rank; prediction
BomS6 (Bomanin Short 6): listed by FlyPhoneDB2; other; low rank; prediction
BthD (Selenoprotein BthD): listed by FlyPhoneDB2; other; low rank; prediction
CG18641: listed by FlyPhoneDB2; other; low rank; prediction
CG42780: listed by FlyPhoneDB2; other; moderate rank; prediction
Drs (Drosomycin): listed by FlyPhoneDB2; other; low rank; prediction
Vago (Protein Vago): listed by FlyPhoneDB2; other; low rank; prediction
antr: listed by FlyPhoneDB2; other; moderate rank; prediction

Receptor: alpha-Man-Ia
Protein name: Mannosyl-oligosaccharide alpha-1,2-mannosidase IA